One subsystem of EMBL GEMs Desulfobacterium vacuolatum DSM 3385, a genome-scale metabolic model of Desulfobacterium vacuolatum DSM 3385: 95 reactions and 40 genes.
The model file names no subsystems; reactions are grouped by the subsystem or pathway that their identifiers have in BiGG, VMH, KEGG or MetaCyc, so a group may be only a fragment of its pathway.

1. 3-oxoacyl-[acyl-carrier-protein] reductase (n-C4:0), EC 1.1.1.100
   Acetoacetyl-ACP + H+ + NADPH <-> (3R)-3-Hydroxyacyl-[acyl-carrier protein] + NADP+  (cytosol)
   Genes: WP_084066963.1 or WP_084067405.1

2. 3-hydroxyacyl-[acyl-carrier-protein] dehydratase (n-C4:0), EC 4.2.1.58
   (3R)-3-Hydroxyacyl-[acyl-carrier protein] -> But-2-enoyl-[acyl-carrier protein] + H2O  (cytosol)

3. Enoyl-[acyl-carrier-protein] reductase (NADPH) (n-C4:0), EC 2.3.1.86
   But-2-enoyl-[acyl-carrier protein] + H+ + NADPH -> Butyryl-ACP (n-C4:0ACP) + NADP+  (cytosol)

4. 3-oxoacyl-[acyl-carrier-protein] synthase (n-C6:0), EC 2.3.1.86
   Butyryl-ACP (n-C4:0ACP) + H+ + Malonyl-[acyl-carrier protein] -> 3-Oxohexanoyl-[acyl-carrier protein] + Acyl carrier protein + CO2  (cytosol)
   Genes: WP_084066789.1 or WP_084070812.1

5. 3-oxoacyl-[acyl-carrier-protein] reductase (n-C6:0), EC 2.3.1.86
   3-Oxohexanoyl-[acyl-carrier protein] + H+ + NADPH <-> (R)-3-Hydroxyhexanoyl-[acyl-carrier protein] + NADP+  (cytosol)
   Genes: WP_084066963.1 or WP_084067405.1

6. 3-hydroxyacyl-[acyl-carrier-protein] dehydratase (n-C6:0), EC 4.2.1.59
   (R)-3-Hydroxyhexanoyl-[acyl-carrier protein] -> H2O + Trans-Hex-2-enoyl-[acyl-carrier protein]  (cytosol)

7. Enoyl-[acyl-carrier-protein] reductase (NADPH) (n-C6:0), EC 2.3.1.86
   H+ + NADPH + Trans-Hex-2-enoyl-[acyl-carrier protein] -> Hexanoyl-ACP (n-C6:0ACP) + NADP+  (cytosol)

8. 3-oxoacyl-[acyl-carrier-protein] synthase (n-C8:0), EC 2.3.1.86
   H+ + Hexanoyl-ACP (n-C6:0ACP) + Malonyl-[acyl-carrier protein] -> 3-Oxooctanoyl-[acyl-carrier protein] + Acyl carrier protein + CO2  (cytosol)
   Genes: WP_084066789.1 or WP_084070812.1

9. 3-oxoacyl-[acyl-carrier-protein] reductase (n-C8:0), EC 2.3.1.86
   3-Oxooctanoyl-[acyl-carrier protein] + H+ + NADPH <-> (R)-3-Hydroxyoctanoyl-[acyl-carrier protein] + NADP+  (cytosol)
   Genes: WP_084066963.1 or WP_084067405.1

10. 3-hydroxyacyl-[acyl-carrier-protein] dehydratase (n-C8:0), EC 4.2.1.59
   (R)-3-Hydroxyoctanoyl-[acyl-carrier protein] -> H2O + Trans-Oct-2-enoyl-[acyl-carrier protein]  (cytosol)

11. Enoyl-[acyl-carrier-protein] reductase (NADPH) (n-C8:0), EC 2.3.1.86
   H+ + NADPH + Trans-Oct-2-enoyl-[acyl-carrier protein] -> NADP+ + Octanoyl-ACP (n-C8:0ACP)  (cytosol)

12. 3-oxoacyl-[acyl-carrier-protein] synthase (n-C10:0), EC 2.3.1.86
   H+ + Malonyl-[acyl-carrier protein] + Octanoyl-ACP (n-C8:0ACP) -> 3-Oxodecanoyl-[acyl-carrier protein] + Acyl carrier protein + CO2  (cytosol)
   Genes: WP_084066789.1 or WP_084070812.1

13. 3-oxoacyl-[acyl-carrier-protein] reductase (n-C10:0), EC 2.3.1.86
   3-Oxodecanoyl-[acyl-carrier protein] + H+ + NADPH <-> (R)-3-Hydroxydecanoyl-[acyl-carrier protein] + NADP+  (cytosol)
   Genes: WP_084066963.1 or WP_084067405.1

14. 3-hydroxyacyl-[acyl-carrier-protein] dehydratase (n-C10:0), EC 4.2.1.59
   (R)-3-Hydroxydecanoyl-[acyl-carrier protein] -> H2O + Trans-Dec-2-enoyl-[acyl-carrier protein]  (cytosol)

15. Enoyl-[acyl-carrier-protein] reductase (NADH) (n-C10:0), EC 2.3.1.-
   H+ + NADH + Trans-Dec-2-enoyl-[acyl-carrier protein] -> Decanoyl-ACP (n-C10:0ACP) + NAD+  (cytosol)

16. 3-oxoacyl-[acyl-carrier-protein] synthase (n-C12:0), EC 2.3.1.86
   Decanoyl-ACP (n-C10:0ACP) + H+ + Malonyl-[acyl-carrier protein] -> 3-Oxododecanoyl-[acyl-carrier protein] + Acyl carrier protein + CO2  (cytosol)
   Genes: WP_084066789.1 or WP_084070812.1

17. 3-oxoacyl-[acyl-carrier-protein] reductase (n-C12:0), EC 2.3.1.86
   3-Oxododecanoyl-[acyl-carrier protein] + H+ + NADPH <-> (R)-3-Hydroxydodecanoyl-[acyl-carrier protein] + NADP+  (cytosol)
   Genes: WP_084066963.1 or WP_084067405.1

18. Acyl-[acyl-carrier-protein] synthetase (n-C14:0), EC 6.2.1.20
   Acyl carrier protein + ATP + Tetradecanoate (n-C14:0) -> AMP + Myristoyl-ACP (n-C14:0ACP) + Diphosphate  (cytosol)

19. 3-oxoacyl-[acyl-carrier-protein] synthase (n-C16:0), EC 2.3.1.86
   H+ + Malonyl-[acyl-carrier protein] + Myristoyl-ACP (n-C14:0ACP) -> 3-Oxohexadecanoyl-[acyl-carrier protein] + Acyl carrier protein + CO2  (cytosol)
   Genes: WP_084066789.1 or WP_084070812.1

20. 3-oxoacyl-[acyl-carrier-protein] reductase (n-C16:0), EC 2.3.1.86
   3-Oxohexadecanoyl-[acyl-carrier protein] + H+ + NADPH <-> R-3-hydroxypalmitoyl-[acyl-carrier protein] + NADP+  (cytosol)
   Genes: WP_084066963.1 or WP_084067405.1

21. 3-hydroxyacyl-[acyl-carrier-protein] dehydratase (n-C16:0), EC 4.2.1.59
   R-3-hydroxypalmitoyl-[acyl-carrier protein] -> H2O + Trans-Hexadec-2-enoyl-[acyl-carrier protein]  (cytosol)

22. Enoyl-[acyl-carrier-protein] reductase (NADH) (n-C16:0), EC 1.3.1.9
   H+ + NADH + Trans-Hexadec-2-enoyl-[acyl-carrier protein] -> NAD+ + Palmitoyl-ACP (n-C16:0ACP)  (cytosol)

23. 3-oxoacyl-[acyl-carrier-protein] synthase (n-C18:0), EC 2.3.1.41
   H+ + Malonyl-[acyl-carrier protein] + Palmitoyl-ACP (n-C16:0ACP) -> 3-Oxooctadecanoyl-[acyl-carrier protein] + Acyl carrier protein + CO2  (cytosol)
   Genes: WP_084066789.1 or WP_084070812.1

24. 3-oxoacyl-[acyl-carrier-protein] reductase (n-C18:0), EC 1.1.1.100
   3-Oxooctadecanoyl-[acyl-carrier protein] + H+ + NADPH <-> (R)-3-Hydroxyoctadecanoyl-[acyl-carrier protein] + NADP+  (cytosol)
   Genes: WP_084066963.1 or WP_084067405.1

25. 3-hydroxyacyl-[acyl-carrier-protein] dehydratase (n-C18:0), EC 4.2.1.61
   (R)-3-Hydroxyoctadecanoyl-[acyl-carrier protein] -> H2O + Trans-octadec-2-enoyl-[acyl-carrier protein]  (cytosol)

26. Enoyl-[acyl-carrier-protein] reductase (NADPH) (n-C18:0), EC 1.3.1.10
   H+ + NADPH + Trans-octadec-2-enoyl-[acyl-carrier protein] -> NADP+ + Octadecanoyl-ACP (n-C18:0ACP)  (cytosol)

27. Acyl-[acyl-carrier-protein] synthetase  (n-C16:1)
   Acyl carrier protein + ATP + Hexadecenoate (n-C16:1) -> AMP + Cis-hexadec-9-enoyl-[acyl-carrier protein] (n-C16:1) + Diphosphate  (cytosol)

28. 3-oxoacyl-[acyl-carrier-protein] synthase (n-C18:1), EC 2.3.1.179
   H+ + Cis-hexadec-9-enoyl-[acyl-carrier protein] (n-C16:1) + Malonyl-[acyl-carrier protein] -> 3-oxo-cis-vacc-11-enoyl-[acyl-carrier protein] + Acyl carrier protein + CO2  (cytosol)
   Genes: WP_084066789.1 or WP_084070812.1

29. 3-oxoacyl-[acyl-carrier-protein] reductase (n-C18:1), EC 1.1.1.100
   3-oxo-cis-vacc-11-enoyl-[acyl-carrier protein] + H+ + NADPH -> (R)-3-hydroxy-cis-vacc-11-enoyl-[acyl-carrier protein] + NADP+  (cytosol)
   Genes: WP_084066963.1 or WP_084067405.1

30. 3-hydroxyacyl-[acyl-carrier-protein] dehydratase (n-C18:1), EC 4.2.1.61
   (R)-3-hydroxy-cis-vacc-11-enoyl-[acyl-carrier protein] -> H2O + Trans-3-cis-11-vacceoyl-[acyl-carrier protein]  (cytosol)

31. Enoyl-[acyl-carrier-protein] reductase (NADH) (n-C18:1), EC 1.3.1.9
   H+ + NADH + Trans-3-cis-11-vacceoyl-[acyl-carrier protein] -> NAD+ + Cis-octadec-11-enoyl-[acyl-carrier protein] (n-C18:1)  (cytosol)

32. Acyl-[acyl-carrier-protein] synthetase  (n-C18:1)
   Acyl carrier protein + ATP + Octadecenoate (n-C18:1) -> AMP + Cis-octadec-11-enoyl-[acyl-carrier protein] (n-C18:1) + Diphosphate  (cytosol)

33. Trans-2-decenoyl-ACP isomerase
   Trans-Dec-2-enoyl-[acyl-carrier protein] <-> Cis-dec-3-enoyl-[acyl-carrier protein] (n-C10:1)  (cytosol)

34. 3-oxoacyl-[acyl-carrier-protein] synthase (n-C12:1), EC 2.3.1.41
   Cis-dec-3-enoyl-[acyl-carrier protein] (n-C10:1) + H+ + Malonyl-[acyl-carrier protein] -> 3-oxo-cis-dodec-5-enoyl-[acyl-carrier protein] + Acyl carrier protein + CO2  (cytosol)
   Genes: WP_084066789.1 or WP_084070812.1

35. 3-oxoacyl-[acyl-carrier-protein] reductase (n-C12:1), EC 1.1.1.100
   3-oxo-cis-dodec-5-enoyl-[acyl-carrier protein] + H+ + NADPH -> (R)-3-hydroxy-cis-dodec-5-enoyl-[acyl-carrier protein] + NADP+  (cytosol)
   Genes: WP_084066963.1 or WP_084067405.1

36. 3-hydroxyacyl-[acyl-carrier-protein] dehydratase (n-C12:1), EC 4.2.1.61
   (R)-3-hydroxy-cis-dodec-5-enoyl-[acyl-carrier protein] -> H2O + Trans-3-cis-5-dodecenoyl-[acyl-carrier protein]  (cytosol)

37. Enoyl-[acyl-carrier-protein] reductase (NADH) (n-C12:1), EC 1.3.1.9
   H+ + NADH + Trans-3-cis-5-dodecenoyl-[acyl-carrier protein] -> Cis-dodec-5-enoyl-[acyl-carrier protein] (n-C12:1) + NAD+  (cytosol)

38. 3-oxoacyl-[acyl-carrier-protein] synthase (n-C14:1), EC 2.3.1.41
   Cis-dodec-5-enoyl-[acyl-carrier protein] (n-C12:1) + H+ + Malonyl-[acyl-carrier protein] -> 3-oxo-cis-myristol-7-eoyl-[acyl-carrier protein] + Acyl carrier protein + CO2  (cytosol)
   Genes: WP_084066789.1 or WP_084070812.1

39. 3-oxoacyl-[acyl-carrier-protein] reductase (n-C14:1), EC 1.1.1.100
   3-oxo-cis-myristol-7-eoyl-[acyl-carrier protein] + H+ + NADPH -> (R)-3-hydroxy-cis-myristol-7-eoyl-[acyl-carrier protein] + NADP+  (cytosol)
   Genes: WP_084066963.1 or WP_084067405.1

40. 3-hydroxyacyl-[acyl-carrier-protein] dehydratase (n-C14:1), EC 4.2.1.61
   (R)-3-hydroxy-cis-myristol-7-eoyl-[acyl-carrier protein] -> H2O + Trans-3-cis-7-myristoleoyl-[acyl-carrier protein]  (cytosol)

41. Enoyl-[acyl-carrier-protein] reductase (NADPH) (n-C14:1), EC 1.3.1.10
   H+ + NADPH + Trans-3-cis-7-myristoleoyl-[acyl-carrier protein] -> NADP+ + Cis-tetradec-7-enoyl-[acyl-carrier protein] (n-C14:1)  (cytosol)

42. 3-oxoacyl-[acyl-carrier-protein] synthase (n-C16:1), EC 2.3.1.41
   H+ + Malonyl-[acyl-carrier protein] + Cis-tetradec-7-enoyl-[acyl-carrier protein] (n-C14:1) -> 3-oxo-cis-palm-9-eoyl-[acyl-carrier protein] + Acyl carrier protein + CO2  (cytosol)
   Genes: WP_084066789.1 or WP_084070812.1

43. 3-oxoacyl-[acyl-carrier-protein] reductase (n-C16:1), EC 1.1.1.100
   3-oxo-cis-palm-9-eoyl-[acyl-carrier protein] + H+ + NADPH -> (R)-3-hydroxy-cis-palm-9-eoyl-[acyl-carrier protein] + NADP+  (cytosol)
   Genes: WP_084066963.1 or WP_084067405.1

44. 3-hydroxyacyl-[acyl-carrier-protein] dehydratase (n-C16:1), EC 4.2.1.61
   (R)-3-hydroxy-cis-palm-9-eoyl-[acyl-carrier protein] -> H2O + Trans-3-cis-9-palmitoleoyl-[acyl-carrier protein]  (cytosol)

45. Enoyl-[acyl-carrier-protein] reductase (NADPH) (n-C16:1), EC 1.3.1.10
   H+ + NADPH + Trans-3-cis-9-palmitoleoyl-[acyl-carrier protein] -> Cis-hexadec-9-enoyl-[acyl-carrier protein] (n-C16:1) + NADP+  (cytosol)

46. 3-oxoacyl-[acyl-carrier-protein] synthase (n-C14:0), EC 2.3.1.86
   Dodecanoyl-ACP (n-C12:0ACP) + H+ + Malonyl-[acyl-carrier protein] -> 3-Oxotetradecanoyl-[acyl-carrier protein] + Acyl carrier protein + CO2  (cytosol)
   Genes: WP_084066789.1 or WP_084070812.1

47. 3-oxoacyl-[acyl-carrier-protein] reductase (n-C14:0), EC 2.3.1.86
   3-Oxotetradecanoyl-[acyl-carrier protein] + H+ + NADPH <-> (R)-3-Hydroxytetradecanoyl-[acyl-carrier protein] + NADP+  (cytosol)
   Genes: WP_084066963.1 or WP_084067405.1

48. D-alanine-D-alanine ligase (reversible), EC 6.3.2.4
   2 D-Alanine + ATP <-> ADP + D-Alanyl-D-alanine + H+ + Phosphate  (cytosol)
   Genes: WP_084067089.1 or WP_084069949.1

49. UDP-N-acetylmuramoyl-L-alanyl-D-glutamyl-meso-2,6-diaminopimeloyl-D-alanyl-D-alanine synthetase, EC 6.3.2.10
   D-Alanyl-D-alanine + ATP + UDP-N-acetylmuramoyl-L-alanyl-D-gamma-glutamyl-meso-2,6-diaminopimelate -> ADP + H+ + Phosphate + UDP-N-acetylmuramoyl-L-alanyl-D-glutamyl-meso-2,6-diaminopimeloyl-D-alanyl-D-alanine  (cytosol)
   Genes: WP_084066345.1

50. Phospho-N-acetylmuramoyl-pentapeptide-transferase (meso-2,6-diaminopimelate), EC 2.7.8.13
   Undecaprenyl phosphate + UDP-N-acetylmuramoyl-L-alanyl-D-glutamyl-meso-2,6-diaminopimeloyl-D-alanyl-D-alanine -> Undecaprenyl-diphospho-N-acetylmuramoyl-L-alanyl-D-glutamyl-meso-2,6-diaminopimeloyl-D-alanyl-D-alanine + UMP  (cytosol)
   Genes: WP_084066346.1

51. UDP-N-acetylglucosamine-N-acetylmuramyl-(pentapeptide)pyrophosphoryl-undecaprenol N-acetylglucosamine transferase, EC 2.4.1.227
   UDP-N-acetyl-D-glucosamine + Undecaprenyl-diphospho-N-acetylmuramoyl-L-alanyl-D-glutamyl-meso-2,6-diaminopimeloyl-D-alanyl-D-alanine -> H+ + Undecaprenyl-diphospho-N-acetylmuramoyl-(N-acetylglucosamine)-L-ala-D-glu-meso-2,6-diaminopimeloyl-D-ala-D-ala + UDP  (cytosol)
   Genes: WP_084066349.1

52. Ethanolamine ammonia-lyase, EC 4.3.1.7
   Ethanolamine -> Acetaldehyde + Ammonium  (cytosol)

53. Fatty-acid-CoA ligase (decanoate transport via vectoral Co-A coupling)
   ATP [cytosol] + CoA [cytosol] + Decanoate (n-C10:0) [periplasm] + H+ [periplasm] -> AMP [cytosol] + Decanoyl-CoA (n-C10:0CoA) [cytosol] + H+ [cytosol] + Diphosphate [cytosol]
   Genes: WP_084067094.1 or WP_084067481.1 or WP_084069509.1 or WP_084069960.1 or WP_084070082.1 or WP_084071221.1 or WP_084071588.1

54. Fatty-acid-CoA ligase (dodecanoate transport via vectoral Co-A coupling)
   ATP [cytosol] + CoA [cytosol] + Dodecanoate (n-C12:0) [periplasm] + H+ [periplasm] -> AMP [cytosol] + Dodecanoyl-CoA (n-C12:0CoA) [cytosol] + H+ [cytosol] + Diphosphate [cytosol]
   Genes: WP_084067094.1 or WP_084067481.1 or WP_084069509.1 or WP_084069960.1 or WP_084070082.1 or WP_084071221.1 or WP_084071588.1

55. Fatty-acid-CoA ligase (tetradecanoate transport via vectoral Co-A coupling)
   ATP [cytosol] + CoA [cytosol] + H+ [periplasm] + Tetradecanoate (n-C14:0) [periplasm] -> AMP [cytosol] + H+ [cytosol] + Diphosphate [cytosol] + Tetradecanoyl-CoA (n-C14:0CoA) [cytosol]
   Genes: WP_084067094.1 or WP_084067481.1 or WP_084069509.1 or WP_084069960.1 or WP_084070082.1 or WP_084071221.1 or WP_084071588.1

56. Fatty-acid-CoA thioesterase (tetradecanoate), EC 3.1.2.2
   H2O + Tetradecanoyl-CoA (n-C14:0CoA) -> CoA + H+ + Tetradecanoate (n-C14:0)  (cytosol)
   Genes: WP_084068606.1

57. Fatty-acid-CoA ligase (tetradecenoate transport via vectoral Co-A coupling)
   ATP [cytosol] + CoA [cytosol] + H+ [periplasm] + Tetradecenoate (n-C14:1) [periplasm] -> AMP [cytosol] + H+ [cytosol] + Diphosphate [cytosol] + Tetradecenoyl-CoA (n-C14:1CoA) [cytosol]
   Genes: WP_084067094.1 or WP_084067481.1 or WP_084069509.1 or WP_084069960.1 or WP_084070082.1 or WP_084071221.1 or WP_084071588.1

58. Fatty-acid-CoA ligase (hexadecanoate transport via vectoral Co-A coupling)
   ATP [cytosol] + CoA [cytosol] + H+ [periplasm] + Hexadecanoate (n-C16:0) [periplasm] -> AMP [cytosol] + H+ [cytosol] + Palmitoyl-CoA (n-C16:0CoA) [cytosol] + Diphosphate [cytosol]
   Genes: WP_084067094.1 or WP_084067481.1 or WP_084069509.1 or WP_084069960.1 or WP_084070082.1 or WP_084071221.1 or WP_084071588.1

59. Fatty-acid-CoA thioesterase (hexadecanoate), EC 3.1.2.22
   H2O + Palmitoyl-CoA (n-C16:0CoA) -> CoA + H+ + Hexadecanoate (n-C16:0)  (cytosol)
   Genes: WP_084068606.1

60. Fatty-acid-CoA ligase (hexadecenoate transport via vectoral Co-A coupling)
   ATP [cytosol] + CoA [cytosol] + H+ [periplasm] + Hexadecenoate (n-C16:1) [periplasm] -> AMP [cytosol] + H+ [cytosol] + Hexadecenoyl-CoA (n-C16:1CoA) [cytosol] + Diphosphate [cytosol]
   Genes: WP_084067094.1 or WP_084067481.1 or WP_084069509.1 or WP_084069960.1 or WP_084070082.1 or WP_084071221.1 or WP_084071588.1

61. Fatty-acid-CoA thioesterase (hexadecenoate)
   H2O + Hexadecenoyl-CoA (n-C16:1CoA) -> CoA + H+ + Hexadecenoate (n-C16:1)  (cytosol)
   Genes: WP_084068606.1

62. Fatty-acid-CoA ligase (octadecanoate transport via vectoral Co-A coupling)
   ATP [cytosol] + CoA [cytosol] + H+ [periplasm] + Octadecanoate (n-C18:0) [periplasm] -> AMP [cytosol] + H+ [cytosol] + Diphosphate [cytosol] + Stearoyl-CoA (n-C18:0CoA) [cytosol]
   Genes: WP_084067094.1 or WP_084067481.1 or WP_084069509.1 or WP_084069960.1 or WP_084070082.1 or WP_084071221.1 or WP_084071588.1

63. Fatty-acid-CoA ligase (octadecenoate transport via vectoral Co-A coupling)
   ATP [cytosol] + CoA [cytosol] + H+ [periplasm] + Octadecenoate (n-C18:1) [periplasm] -> AMP [cytosol] + H+ [cytosol] + Octadecenoyl-CoA (n-C18:1CoA) [cytosol] + Diphosphate [cytosol]
   Genes: WP_084067094.1 or WP_084067481.1 or WP_084069509.1 or WP_084069960.1 or WP_084070082.1 or WP_084071221.1 or WP_084071588.1

64. Fatty-acid-CoA ligase (hexanoate transport via vectoral Co-A coupling)
   ATP [cytosol] + CoA [cytosol] + H+ [periplasm] + Hexanoate (n-C6:0) [periplasm] -> AMP [cytosol] + H+ [cytosol] + Hexanoyl-CoA (n-C6:0CoA) [cytosol] + Diphosphate [cytosol]
   Genes: WP_084067094.1 or WP_084067481.1 or WP_084069509.1 or WP_084069960.1 or WP_084070082.1 or WP_084071221.1 or WP_084071588.1

65. Fatty-acid-CoA ligase (octanoate transport via vectoral Co-A coupling)
   ATP [cytosol] + CoA [cytosol] + H+ [periplasm] + Octanoate (n-C8:0) [periplasm] -> AMP [cytosol] + H+ [cytosol] + Octanoyl-CoA (n-C8:0CoA) [cytosol] + Diphosphate [cytosol]
   Genes: WP_084067094.1 or WP_084067481.1 or WP_084069509.1 or WP_084069960.1 or WP_084070082.1 or WP_084071221.1 or WP_084071588.1

66. Glucosamine-1-phosphate N-acetyltransferase, EC 2.3.1.157
   Acetyl-CoA + D-Glucosamine 1-phosphate -> N-Acetyl-D-glucosamine 1-phosphate + CoA + H+  (cytosol)
   Genes: WP_084066702.1 or WP_084071387.1

67. UDP-N-acetylglucosamine diphosphorylase, EC 2.7.7.23
   N-Acetyl-D-glucosamine 1-phosphate + H+ + UTP -> Diphosphate + UDP-N-acetyl-D-glucosamine  (cytosol)
   Genes: WP_084066702.1 or WP_084071387.1

68. UDP-N-acetylglucosamine 1-carboxyvinyltransferase, EC 2.5.1.7
   Phosphoenolpyruvate + UDP-N-acetyl-D-glucosamine -> Phosphate + UDP-N-acetyl-3-O-(1-carboxyvinyl)-D-glucosamine  (cytosol)
   Genes: WP_084067030.1

69. UDP-N-acetylenolpyruvoylglucosamine reductase, EC 1.3.1.98
   H+ + NADPH + UDP-N-acetyl-3-O-(1-carboxyvinyl)-D-glucosamine -> NADP+ + UDP-N-acetylmuramate  (cytosol)
   Genes: WP_084066351.1

70. UDP-N-acetylmuramoyl-L-alanine synthetase, EC 6.3.2.8
   L-Alanine + ATP + UDP-N-acetylmuramate -> ADP + H+ + Phosphate + UDP-N-acetylmuramoyl-L-alanine  (cytosol)
   Genes: WP_084066350.1

71. UDP-N-acetylmuramoyl-L-alanyl-D-glutamate synthetase, EC 6.3.2.9
   ATP + D-Glutamate + UDP-N-acetylmuramoyl-L-alanine -> ADP + H+ + Phosphate + UDP-N-acetylmuramoyl-L-alanyl-D-glutamate  (cytosol)
   Genes: WP_084066347.1

72. UDP-N-acetylmuramoyl-L-alanyl-D-glutamyl-meso-2,6-diaminopimelate synthetase, EC 6.3.2.13
   Meso-2,6-Diaminoheptanedioate + ATP + UDP-N-acetylmuramoyl-L-alanyl-D-glutamate -> ADP + H+ + Phosphate + UDP-N-acetylmuramoyl-L-alanyl-D-gamma-glutamyl-meso-2,6-diaminopimelate  (cytosol)
   Genes: WP_084066344.1

73. Alpha-D-glucose cytidylyltransferase, EC 2.7.7.33
   CTP + D-Glucose 1-phosphate + H+ <-> Diphosphate + CDP-glucose  (cytosol)

74. CDP glucose 4 6 dehydratase, EC 4.2.1.45
   CDP-glucose -> H2O + CDP-4-dehydro-6-deoxy-D-glucose  (cytosol)

75. CDP 4 dehydro 6 deoxyglucose reductase
   H+ + NADH + CDP-4-dehydro-6-deoxy-D-glucose -> H2O + NAD+ + CDP-4-dehydro-3-6-dideoxy-D-glucose  (cytosol)

76. CDP abequose synthase
   H+ + NADH + CDP-4-dehydro-3-6-dideoxy-D-glucose -> NAD+ + CDP-abequose  (cytosol)

77. Abequosyl transferase
   CDP-abequose + Undecaprenyl diphosphate galactose-rhamnose-mannose -> CDP + H+ + Undecaprenyl diphosphate galactose-rhamnose-mannose-abequose  (cytosol)

78. O-antigen Acetyl-Transferase
   Acetyl-CoA + Undecaprenyl diphosphate galactose-rhamnose-mannose-abequose -> CoA + Undecaprenyl diphosphate galactose-rhamnose-mannose-abequose-acetyl  (cytosol)

79. Glucose-1-phosphate thymidylyltransferase, EC 2.7.7.24
   DTTP + D-Glucose 1-phosphate + H+ -> DTDPglucose + Diphosphate  (cytosol)
   Genes: WP_084066772.1 or WP_084069056.1

80. DTDPglucose 4,6-dehydratase, EC 4.2.1.46
   DTDPglucose -> DTDP-4-dehydro-6-deoxy-D-glucose + H2O  (cytosol)
   Genes: WP_084067616.1 or WP_084068261.1

81. DTDP-4-dehydrorhamnose 3,5-epimerase, EC 5.1.3.13
   DTDP-4-dehydro-6-deoxy-D-glucose -> DTDP-4-dehydro-6-deoxy-L-mannose  (cytosol)
   Genes: WP_084067620.1

82. DTDP-4-dehydrorhamnose reductase, EC 1.1.1.133
   DTDP-4-dehydro-6-deoxy-L-mannose + H+ + NADPH -> DTDP-L-rhamnose + NADP+  (cytosol)
   Genes: WP_084067782.1

83. Rhamnosyl transferase
   DTDP-L-rhamnose + Undecaprenyl diphosphate galactose -> DTDP + H+ + Undecaprenyl diphosphate galactose-rhamnose  (cytosol)

84. Mannosyl transferase
   GDP-D-mannose + Undecaprenyl diphosphate galactose-rhamnose -> GDP + H+ + Undecaprenyl diphosphate galactose-rhamnose-mannose  (cytosol)

85. UTP-glucose-1-phosphate uridylyltransferase (irreversible), EC 2.7.7.9
   D-Glucose 1-phosphate + H+ + UTP -> Diphosphate + UDPglucose  (cytosol)
   Genes: WP_084067374.1

86. UDPglucose 6-dehydrogenase, EC 1.1.1.22
   H2O + 2 NAD+ + UDPglucose -> 3 H+ + 2 NADH + UDP-D-glucuronate  (cytosol)
   Genes: WP_084067079.1

87. Glutamine-fructose-6-phosphate transaminase, EC 2.6.1.16
   D-Fructose 6-phosphate + L-Glutamine -> D-Glucosamine 6-phosphate + L-Glutamate  (cytosol)
   Genes: WP_084068913.1 or WP_084069511.1

88. Phosphoglucosamine mutase, EC 5.4.2.10
   D-Glucosamine 1-phosphate <-> D-Glucosamine 6-phosphate  (cytosol)
   Genes: WP_084066787.1

89. Glutamate racemase, EC 5.1.1.3
   D-Glutamate <-> L-Glutamate  (cytosol)

90. Undecaprenyl-diphosphatase
   H2O + Undecaprenyl diphosphate -> H+ + Phosphate + Undecaprenyl phosphate  (cytosol)
   Genes: WP_084066687.1

91. Undecaprenol-phosphate galactosephosphotransferase
   2 H+ + Undecaprenyl phosphate + UDPgalactose -> UMP + Undecaprenyl diphosphate galactose  (cytosol)

92. Undecaprenyl phosphate 4-amino-4-deoxy L-arabinose synthase
   Undecaprenyl phosphate + Uridine 5''-diphospho-{beta}-4-deoxy-4-amino-L-arabinose -> Undecaprenyl phosphate-4-amino-4-deoxy-L-arabinose + UDP  (cytosol)
   Genes: WP_084068668.1 or WP_084070526.1

93. Undecaprenyl-diphosphatase (periplasm)
   H2O + Undecaprenyl diphosphate -> H+ + Phosphate + Undecaprenyl phosphate  (extracellular space)
   Genes: WP_084066687.1

94. GDP-mannose phyrophosphatase, EC 3.6.1.21
   GDP-D-mannose + H2O -> GMP + 2 H+ + D-Mannose 1-phosphate  (cytosol)

95. Mannose-1-phosphate guanylyltransferase (GDP), EC 2.7.7.22
   GDP + H+ + D-Mannose 1-phosphate -> GDP-D-mannose + Phosphate  (cytosol)
   Genes: WP_084066858.1 or WP_084071213.1 or WP_084071387.1

Genes: WP_084066963.1, WP_084067405.1, WP_084066789.1, WP_084070812.1, WP_084067089.1, WP_084069949.1, WP_084068606.1, WP_084067094.1, WP_084067481.1, WP_084069509.1, WP_084069960.1, WP_084070082.1, WP_084071221.1, WP_084071588.1, WP_084066702.1, WP_084071387.1, WP_084066772.1, WP_084069056.1, WP_084067374.1, WP_084068913.1, WP_084069511.1, WP_084066858.1, WP_084071213.1, WP_084066346.1, WP_084066787.1, WP_084067620.1, WP_084067782.1, WP_084067616.1, WP_084068261.1, WP_084066344.1, WP_084067030.1, WP_084066349.1, WP_084066347.1, WP_084066350.1, WP_084066351.1, WP_084066687.1, WP_084067079.1, WP_084066345.1, WP_084068668.1, WP_084070526.1

Subsystem: Cell Envelope Biosynthesis